Organism: Roseinatronobacter ekhonensis. Proteins placed by automatic annotation (unreviewed entries).

Sub-pathway: 5-aminolevulinate from glycine
Step 1 of 1: 5-aminolevulinate synthase (EC 2.3.1.37). Genes: hemA_2 (ROE7235_02026, A0A3B0M8K3), hemA_1 (ROE7235_01650, A0A3B0MQJ8)
  succinyl-CoA + glycine + H(+) = 5-aminolevulinate + CO2 + CoA [RHEA:12921]

Sub-pathway: coproporphyrinogen-III from 5-aminolevulinate
Step 1 of 4: porphobilinogen synthase (EC 4.2.1.24). Genes: hemB (ROE7235_00074, A0A3B0M2J2)
  2 5-aminolevulinate = porphobilinogen + 2 H2O + H(+) [RHEA:24064]
Step 2 of 4: hydroxymethylbilane synthase (EC 2.5.1.61). Genes: hemC (ROE7235_02658, A0A3B0MB42)
  4 porphobilinogen + H2O = hydroxymethylbilane + 4 NH4(+) [RHEA:13185]
Step 4 of 4: uroporphyrinogen decarboxylase (EC 4.1.1.37). Genes: hemE (ROE7235_02657, A0A3B0MAJ9)
  uroporphyrinogen III + 4 H(+) = coproporphyrinogen III + 4 CO2 [RHEA:19865]

Sub-pathway: protoporphyrinogen-IX from coproporphyrinogen-III (AdoMet route)
Step 1 of 1: coproporphyrinogen dehydrogenase (EC 1.3.98.3). Genes: hemN_2 (ROE7235_02138, A0A3B0M908)
  coproporphyrinogen III + 2 S-adenosyl-L-methionine = protoporphyrinogen IX + 2 5'-deoxyadenosine + 2 L-methionine + 2 CO2 [RHEA:15425]

Sub-pathway: protoporphyrin-IX from protoporphyrinogen-IX
Step 1 of 1. Genes: ROE7235_01040 (A0A3B0M5R7)
  protoporphyrinogen IX + 3 A = protoporphyrin IX + 3 AH2 [RHEA:62000]

Pathway: protoporphyrin-IX biosynthesis (porphyrin-containing compound metabolism) in Roseinatronobacter ekhonensis.
